Nucleotide metabolism > purines > phosphotransfers > adenylate kinase
Utricularia gibba, MapMan bin assignment (PLAZA 5.0)

Identifier: 6.1.4.1
Parent bin: Nucleotide metabolism > purines > phosphotransfers

Genes assigned to this bin (6):
- unitig_0.g1945
- unitig_26.g9919
- unitig_27.g25370
- unitig_62.g23479
- unitig_744.g24670
- unitig_747.g21329
